Protein biosynthesis > aminoacyl-tRNA synthetase activities > valine-tRNA ligase
Calamus simplicifolius, MapMan bin assignment (PLAZA 5.0)

Identifier: 17.2.22
Parent bin: Protein biosynthesis > aminoacyl-tRNA synthetase activities

Genes assigned to this bin (2):
- CALSI_Maker00031365
- CALSI_Maker00049191
